AGORA2 Brevibacillus borstelensis AK1: Drug metabolism
Organism: Brevibacillus borstelensis AK1
6 reactions and 7 genes.

1. Dihydrouracil Dehydrogenase (NADP) (5,6-dihydro-fluorouracil)
   5,6-Dihydro-5-fluorouracil + NADP+ <-> 5-Fluorouracil + H+ + NADPH  (cytosol)
   Genes: 1300222.3.44_36.peg

2. Chloramphenicol Microbiota nitroreduction
   Chloramphenicol + H+ + NADPH <-> H2O + NADP+ + Nitrosochloramphenicol  (cytosol)
   Genes: 1300222.3.3596.peg or 1300222.3.3731.peg or 1300222.3.4644.peg or 1300222.3.4646.peg

3. Clonazepam Microbiota nitroreduction
   Clonazepam + 3 H+ + 3 NADPH <-> 7-Aminoclonazepam + 2 H2O + 3 NADP+  (cytosol)
   Genes: 1300222.3.3596.peg or 1300222.3.3731.peg or 1300222.3.4644.peg or 1300222.3.4646.peg

4. Cytidine Deaminase (Gemcitabine)
   Gemcitabine + H2O + H+ -> 2,2-Difluorodeoxyuridine + Ammonium  (cytosol)
   Genes: 1300222.3.4309.peg

5. Cytosine Deaminase (5-Fluorocytosine)
   5-Fluorocytosine + H2O + H+ -> 5-Fluorouracil + Ammonium  (cytosol)
   Genes: 1300222.3.3175.peg

6. Nitrazepam Microbiota nitroreduction
   3 H+ + 3 NADPH + Nitrazepam, Benzalin, Neozepam <-> 7-Amino Nitrozepam + 2 H2O + 3 NADP+  (cytosol)
   Genes: 1300222.3.3596.peg or 1300222.3.3731.peg or 1300222.3.4644.peg or 1300222.3.4646.peg

Genes: 1300222.3.44_36.peg, 1300222.3.3596.peg, 1300222.3.3731.peg, 1300222.3.4644.peg, 1300222.3.4646.peg, 1300222.3.4309.peg, 1300222.3.3175.peg